Pathway: Fructose and mannose metabolism - Acinetobacter venetianus
KEGG pathway avz00051
Organism: Acinetobacter venetianus (Prokaryotes > Bacteria > other Gammaproteobacteria > Acinetobacter)
Derived from the reference map by orthology, which does not show that the pathway is active here.
Only part of this genome's gene assignments is listed here.
Class: Metabolism > Carbohydrate metabolism

[Reactions]
  D-Mannose 6-phosphate <=> D-Mannose 1-phosphate (R01818, EC 5.4.2.8). Catalysed by phosphomannomutase: HWI77_16500; phosphomannomutase / phosphoglucomutase: HWI77_12625.
  D-Fructose => D-Fructose 6-phosphate. ATP + D-Fructose <=> ADP + D-Fructose 6-phosphate (R00760, EC 2.7.1.4). Catalysed by fructokinase: HWI77_18910.
  D-Fructose 1,6-bisphosphate => D-Fructose 6-phosphate. D-Fructose 1,6-bisphosphate + H2O <=> D-Fructose 6-phosphate + Orthophosphate (R00762, EC 3.1.3.11). Catalysed by fructose-1,6-bisphosphatase I: HWI77_05195.
  D-Fructose 1,6-bisphosphate <=> D-Glyceraldehyde 3-phosphate. D-Fructose 1,6-bisphosphate <=> Glycerone phosphate + D-Glyceraldehyde 3-phosphate (R01068, EC 4.1.2.13). Catalysed by fructose-bisphosphate aldolase, class II: HWI77_08985.
  D-Glyceraldehyde 3-phosphate <=> Glycerone phosphate (R01015, EC 5.3.1.1). Catalysed by triosephosphate isomerase (TIM): HWI77_15285.
  D-Fructose 1-phosphate <=> Glycerone phosphate + D-Glyceraldehyde (R02568, EC 4.1.2.13). Catalysed by fructose-bisphosphate aldolase, class II: HWI77_08985.
